# Multi-process regulation > phosphatidylinositol and inositol phosphate system > biosynthesis > phosphatidylinositol kinase activities > phosphatidylinositol 4-kinase activities > phosphatidylinositol 4-kinase (PI4K-beta)

Organism: Triticum aestivum
Source: MapMan bin assignment (PLAZA 5.0)

Genes assigned to this bin (3):
- LOC123086536 (phosphatidylinositol 4-kinase beta 1)
- LOC123091369 (phosphatidylinositol 4-kinase beta 1)
- LOC123096340 (phosphatidylinositol 4-kinase beta 1)

Identifier: 27.5.1.4.2.2
Parent bin: Multi-process regulation > phosphatidylinositol and inositol phosphate system > biosynthesis > phosphatidylinositol kinase activities > phosphatidylinositol 4-kinase activities
